cycloartenol biosynthesis

Organism: Oryza rufipogon
Source: OrufipogonCyc enzyme list, placed on PMN pathways by enzyme name (computationally predicted pathway/genome database)

Steps:
1. (3S)-2,3-epoxy-2,3-dihydrosqualene => cycloartenol (EC 5.4.99.8; CYCLOARTENOL-SYNTHASE-RXN)
   enzyme: cycloartenol synthase, encoded by ORUFI08G07310, ORUFI02G03190, ORUFI02G03210

Genes (3): ORUFI08G07310, ORUFI02G03190, ORUFI02G03210

Identifier: PWY-8028
Pathway class: Sterol Biosynthesis; Triterpenoid Biosynthesis
Linked pathways: cycloartenol -> ergosterol biosynthesis II; (3S)-2,3-epoxy-2,3-dihydrosqualene -> epoxysqualene biosynthesis
Evidence in the reference record: experimental
References: PMID 18154734

Summary (from the reference record of this pathway):
Oxidosqualene cyclases (OSCs) are among the most conserved sterol bosynthetic enzymes at the sequence level, and homologues have been detected in all species capable of sterol synthesis. There are two main types of sterols-producing OSCs based on the end product of the cyclization: EC 5.4.99.7, lanosterol synthase, which is found in animals, fungi, choanozoa, trypanosomatids, dinoflagellates, and some bacteria such as Methylococcus capsulatus; and EC 5.4.99.8, cycloartenol synthase, which is found in higher plants, red and green algae, amoebozoa, diatoms, euglenids, heterolobosea and some bacteria such as Stigmatella aurantiaca (see cycloartenol biosynthesis) [PMID 12519197, 24596261]. A rare third type is EC 5.4.99.47, parkeol synthase [PMID 21526825]. The reaction catalyzed by OSCs is remarkably complex [PMID 16754609]. The key steps in the cyclization include: 1. Positioning of squalene 2,3-epoxide in a prefolded configuration within the active site. 2. Protonation of the epoxide group by a catalytic acid. 3. Ring formation, during which cation intermediates are stabilized by cation–π interactions with aromatic residues of the active site, followed by migration of the cation out to C20. 4. Skeletal rearrangement via hydride- and methyl-shifts (largely spontaneous) as the proton migrates back to a region of high π-electron density around the B/C rings. 5. Deprotonation by basic residues to quench the final protosteryl cation; the position of the deprotonation determines the OSC product (lanosterol versus cycloartenol). It has been proposed that the ancestral sterol biosynthesis pathway produced cycloartenol as a final product, and that the evolution of the pathway beyond cycloartenol took place only as a result of the rising concentrations of oxygen in the atmosphere following the onset of photosynthesis [PMID 9383366].
